Transport to the Golgi and subsequent modification

Organism: Dictyostelium discoideum
Source: Reactome R-DDI-948021

Inferred computationally, by protein orthology, from the curated human pathway; names of forms and residue numbers follow that pathway's proteins.

Part of: Asparagine N-linked glycosylation
Sub-pathways:
- N-glycan trimming and elongation in the cis-Golgi
- ER to Golgi Anterograde Transport
- N-glycan antennae elongation in the medial/trans-Golgi

References, PMID: 10412983, 3594573, 12717434

Members (sub-pathways included) (119): DDB_G0268044, DDB_G0268452, DDB_G0268754, DDB_G0270220, DDB_G0271968, DDB_G0272666, DDB_G0274803, DDB_G0275331, DDB_G0276661, DDB_G0278473, DDB_G0281627, DDB_G0281693, DDB_G0282433, DDB_G0283055, DDB_G0283831, DDB_G0284157, DDB_G0284391, DDB_G0284393, DDB_G0284395, DDB_G0286055, DDB_G0286167, DDB_G0290771, DDB_G0291694, DDB_G0292148, DDB_G0292918, DDB_G0293712, DDB_G0295731, abpA, abpD, alfA, arfA, arpA, arpH, arrA, arrB, arrE, arrF, arrH, arrJ, arrK, cnrM, cog1, cog2, cog3, cog4, cog5, cog6, cog7, cog8, copG, copZa, copZb, copa, copb, copb2, copd, cope, ctsZ, dhcA, dicA, dlcB, dynA, dynB, dynC, dynD, dynE, dynF, dync1li1, empA, empB, empC, empD, fut1, fut10, fut11, fut2, fut3, fut4, fut5, fut6, fut7, gnt3, gnt8, grpA, kdelr, nsfA, ppp6c, rab1A, rab1B, rab1D, rab1E, rabA, rabC, rabF1-1, rabS, rabU, rabW, rabY, rsmM, sarA, scfd1, sec13, sec23, sec24, sec24l, sec31, snpA, snpC, syn1A, syn1B, syn5, tmem115, trapcc10-1, trappc1-1, trappc2, trappc2l, trappc3, trappc4, trappc5